# Secondary metabolism > terpenoids > carotenoid biosynthesis > xanthophylls > neoxanthin biosynthesis cofactor (NXD1)

Organism: Vaccinium macrocarpon
Source: MapMan bin assignment (PLAZA 5.0)

Genes assigned to this bin (1):
- vmacro16076

Identifier: 9.1.6.2.5
Parent bin: Secondary metabolism > terpenoids > carotenoid biosynthesis > xanthophylls
